TRNA-queuosine biosynthesis in Lampropedia aestuarii

Class: tRNA modification. Proteins placed by automatic annotation (unreviewed entries).

Member: preQ1 synthase (EC 1.7.1.13). Genes: queF (E8K88_11120, A0A4S5BKE2)
  7-aminomethyl-7-carbaguanine + 2 NADP(+) = 7-cyano-7-carbaguanine + 2 NADPH + 3 H(+) [RHEA:13409]
Member: tRNA-guanosine(34) preQ1 transglycosylase (EC 2.4.2.29). Genes: tgt (E8K88_09620, A0A4S5BPU7)
  7-aminomethyl-7-carbaguanine + guanosine(34) in tRNA = 7-aminomethyl-7-carbaguanosine(34) in tRNA + guanine [RHEA:24104]
Member: S-adenosylmethionine:tRNA ribosyltransferase-isomerase (EC 2.4.99.17). Genes: queA (E8K88_12075, A0A4S5BJC0)
  7-aminomethyl-7-carbaguanosine(34) in tRNA + S-adenosyl-L-methionine = epoxyqueuosine(34) in tRNA + adenine + L-methionine + 2 H(+) [RHEA:32155]
Member: epoxyqueuosine reductase (EC 1.17.99.6). Genes: queG (E8K88_12480, A0A4S5BR32)
  epoxyqueuosine(34) in tRNA + AH2 = queuosine(34) in tRNA + A + H2O [RHEA:32159]
